Fatty acid beta-oxidation in Delftia lacustris

Class: Lipid metabolism. Proteins placed by automatic annotation (unreviewed entries).

Member: 3-hydroxyacyl-CoA dehydrogenase (EC 1.1.1.35). Genes: I6G47_17585 (A0A7T2YMX1), I6G47_17845 (A0A7T3DBL2), I6G47_07060 (A0A7T3DGX1)
  a (3S)-3-hydroxyacyl-CoA + NAD(+) = a 3-oxoacyl-CoA + NADH + H(+) [RHEA:22432]
Other members. Genes: I6G47_00005 (A0A7T3DE53)
